Organism: Pontiella desulfatans. Proteins placed by automatic annotation (unreviewed entries).

Member: phenylacetate--CoA ligase (EC 6.2.1.30). Genes: paaK (PDESU_01795, A0A6C2U090), PDESU_01797 (A0A6C2U0X4)
  2-phenylacetate + ATP + CoA = phenylacetyl-CoA + AMP + diphosphate [RHEA:20956]

Pathway: phenylacetate degradation (aromatic compound metabolism) in Pontiella desulfatans.
